Riboflavin biosynthesis in Vibrio aquimaris

Class: Cofactor biosynthesis. Proteins placed by automatic annotation (unreviewed entries).

Sub-pathway: 2-hydroxy-3-oxobutyl phosphate from D-ribulose 5-phosphate
Step 1 of 1: 3,4-dihydroxy-2-butanone-4-phosphate synthase (EC 4.1.99.12). Genes: ribB (FIV01_06410, A0A5P9CKH2), ribBA (FIV01_11285, A0A5P9CLA0)
  D-ribulose 5-phosphate = (2S)-2-hydroxy-3-oxobutyl phosphate + formate + H(+) [RHEA:18457]

Sub-pathway: 5-amino-6-(D-ribitylamino)uracil from GTP
Step 1 of 4: GTP cyclohydrolase II (EC 3.5.4.25). Genes: ribA1 (FIV01_08275, A0A5P9CK85), ribA2 (FIV01_18925, A0A5P9CR78)
  GTP + 4 H2O = 2,5-diamino-6-hydroxy-4-(5-phosphoribosylamino)-pyrimidine + formate + 2 phosphate + 3 H(+) [RHEA:23704]
Step 2 of 4: diaminohydroxyphosphoribosylaminopyrimidine deaminase (EC 3.5.4.26); 5-amino-6-(5-phosphoribosylamino)uracil reductase (EC 1.1.1.193). Genes: ribD (FIV01_11295, A0A5P9CLC6)
  2,5-diamino-6-hydroxy-4-(5-phosphoribosylamino)-pyrimidine + H2O + H(+) = 5-amino-6-(5-phospho-D-ribosylamino)uracil + NH4(+) [RHEA:21868]
  5-amino-6-(5-phospho-D-ribitylamino)uracil + NADP(+) = 5-amino-6-(5-phospho-D-ribosylamino)uracil + NADPH + H(+) [RHEA:17845]

Sub-pathway: riboflavin from 2-hydroxy-3-oxobutyl phosphate and 5-amino-6-(D-ribitylamino)uracil
Step 1 of 2: 6,7-dimethyl-8-ribityllumazine synthase (EC 2.5.1.78). Genes: ribE1 (FIV01_11280, A0A5P9CM15)
  (2S)-2-hydroxy-3-oxobutyl phosphate + 5-amino-6-(D-ribitylamino)uracil = 6,7-dimethyl-8-(1-D-ribityl)lumazine + phosphate + 2 H2O + H(+) [RHEA:26152]
